Organism: Pseudoflavonifractor capillosus ATCC 29799
Category: Metabolic
Propagated by homology from PW002021

Reactions among these elements:
1. 3-Phosphoglyceric acid + Adenosine triphosphate <=> Glyceric acid + Adenosine diphosphate; catalyst: Glycerate kinase
2. 3-Phosphoglyceric acid + Adenosine diphosphate <=> Adenosine triphosphate + Glyceric acid; catalyst: Glycerate kinase, glycerate kinase, Glycerate Kinase
3. Oxalacetic acid + Water + Acetyl-CoA => Citric acid + Coenzyme A + Hydrogen Ion; catalyst: citrate synthase
4. Oxalacetic acid => Citric acid

Proteins:
3-hydroxyisobutyrate dehydrogenase; Glycerate kinase; 3-isopropylmalate dehydratase large subunit; Citrate synthase; 3-isopropylmalate dehydrogenase; Pyruvate dehydrogenase

Genes in the diagram:
leuC, BACCAP_02287

Compounds and other labels in the diagram:
2-Hydroxy-3-oxosuccinate; 3-isopropylmalate dehydrogenase ; 3-Phosphoglyceric acid; Acetyl-CoA; Adenosine diphosphate; Adenosine triphosphate; Carbon dioxide; cis-Aconitic acid; Citric acid; Coenzyme A; Glyceric acid; Glyoxylic acid; Hydrogen Ion; Isocitric acid; L-Malic acid; Magnesium; NAD; NADH; Oxalacetic acid; Protein; Succinic acid; Tartaric acid; Tartronate semialdehyde; Water

Summary:
Oxaloglycolate (2-Hydroxy-3-oxosuccinate) interacts with a tartrate dehydrogenase resulting in a L-tartrate. L-tartrate then interacts with tartrate dehydrogenase resulting in a Oxaloacetate. Oxaloacetate and acetyl-coa interact to result in a citrate which is processed by a aconitate hydratase resulting in a cis-Aconitate and further more into a isocitrate which will eventually be procressed into a glyoxylic acid. Glyoxylic acid can either be metabolized into L-malic acid by a reaction with acetyl-CoA and Water through a malate synthase G which also releases hydrogen ion and Coenzyme A. L-malic acid is then incorporated into the TCA cycle. Glyoxylic acid can also be metabolized by glyoxylate carboligase, releasing a carbon dioxide and tartronate semialdehyde. The latter compound is then reduced by an NADH driven tartronate semialdehyde reductase 2 resulting in glyceric acid. Glyceric acid is phosphorylated by a glycerate kinase 2 resulting in a 3-phosphoglyceric acid. This compound is then integrated into various other pathways: cysteine biosynthesis, serine biosynthesis and glycolysis and pyruvate dehydrogenase.

Pathway: Glycolate and Glyoxylate Degradation II (PW557542)